Organism: Drymodes brunneopygia. Proteins placed by automatic annotation (unreviewed entries).

Sub-pathway: (R)-noradrenaline from dopamine
Step 1 of 1: dopamine beta-monooxygenase (EC 1.14.17.1). Genes: Dbh (DRYBRU_R09061, A0A7L3JY13)
  dopamine + 2 L-ascorbate + O2 = (R)-noradrenaline + 2 monodehydro-L-ascorbate radical + H2O [RHEA:19117]

Pathway: (R)-noradrenaline biosynthesis (catecholamine biosynthesis) in Drymodes brunneopygia.
